Organism: Clostridium perfringens ATCC 13124. Proteins placed by automatic annotation (unreviewed entries).

Sub-pathway: isopentenyl diphosphate from 1-deoxy-D-xylulose 5-phosphate
Step 5 of 6: (E)-4-hydroxy-3-methylbut-2-enyl-diphosphate synthase (flavodoxin) (EC 1.17.7.3). Genes: ispG (CPF_1946, A0A0H2YT57)
  (2E)-4-hydroxy-3-methylbut-2-enyl diphosphate + oxidized [flavodoxin] + H2O + 2 H(+) = 2-C-methyl-D-erythritol 2,4-cyclic diphosphate + reduced [flavodoxin] [RHEA:43604]

Pathway: isopentenyl diphosphate biosynthesis via DXP pathway (isoprenoid biosynthesis) in Clostridium perfringens ATCC 13124.
